KBase model GCF_000963865.1: Pyruvate metabolism
Organism: Flagellimonas lutaonensis
5 reactions and 5 genes.
The model file names no subsystems; reactions are grouped by the subsystem or pathway that their identifiers have in BiGG, VMH, KEGG or MetaCyc, so a group may be only a fragment of its pathway.

1. phosphate:oxaloacetate carboxy-lyase (adding phosphate;phosphoenolpyruvate-forming) (rxn00251_c0), EC 4.1.1.31
   Phosphate + Oxaloacetate + H+ <-> H2O + CO2 + Phosphoenolpyruvate  (cytosol)
   Genes: VC82_RS11020
   KEGG R00345

2. (S)-lactaldehyde:NAD+ oxidoreductase (rxn01053_c0), EC 1.2.1.-, 1.2.1.21, 1.2.1.22
   H2O + NAD + L-Lactaldehyde <-> NADH + 2 H+ + L-Lactate  (cytosol)
   Genes: VC82_RS06025
   KEGG R01446

3. (S)-Lactate:ferricytochrome-c 2-oxidoreductase (rxn00145_c0), EC 1.1.2.3
   2 Cytochrome c3+ + L-Lactate <-> Pyruvate + 2 H+ + 2 Cytochrome c2+  (cytosol)
   Genes: VC82_RS13825
   KEGG R00196

4. ATP:pyruvate,water phosphotransferase (rxn00147_c0), EC 2.7.9.2
   H2O + ATP + Pyruvate -> Phosphate + AMP + Phosphoenolpyruvate + 3 H+  (cytosol)
   Genes: VC82_RS02935
   KEGG R00199

5. (S)-Malate:NADP+ oxidoreductase(oxaloacetate-decarboxylating) (rxn00161_c0), EC 1.1.1.40
   NADP + L-Malate -> NADPH + CO2 + Pyruvate  (cytosol)
   Genes: VC82_RS09615
   KEGG R00216